One subsystem of EMBL GEMs Anaerotruncus rubiinfantis MT15, a genome-scale metabolic model of Anaerotruncus rubiinfantis MT15: 3 reactions and 2 genes.
The model file names no subsystems; reactions are grouped by the subsystem or pathway that their identifiers have in BiGG, VMH, KEGG or MetaCyc, so a group may be only a fragment of its pathway.

- L-Malate + NAD+ => CO2 + NADH + Pyruvate in the cytosol. Malic enzyme (NAD) (EC 1.1.1.39), encoded by BN4275_RS15805.
- L-Malate + NADP+ => CO2 + NADPH + Pyruvate in the cytosol. Malic enzyme (NADP) (EC 1.1.1.40), encoded by BN4275_RS15805.
- ATP + Oxaloacetate => ADP + CO2 + Phosphoenolpyruvate in the cytosol. Phosphoenolpyruvate carboxykinase (EC 4.1.1.49), encoded by BN4275_RS06035.

Subsystem: Anaplerotic Reactions